RNA degradation - Parelusimicrobium proximum
KEGG pathway pprx03018
Organism: Parelusimicrobium proximum (Prokaryotes > Bacteria > Elusimicrobiota > Parelusimicrobium)
Projected from a reference pathway through KEGG orthologs, so not all of it need apply to this organism.
Only part of this genome's gene assignments is listed here.
Class: Genetic Information Processing > Folding, sorting and degradation

## Genes
Dip518_001384: transcription termination factor Rho [K03628]
Dip518_000569: ATP-dependent DNA helicase RecQ [K03654; EC 5.6.2.4]
